A KEGG organism pathway
Organism: Meriones unguiculatus (Mongolian gerbil) (Eukaryotes > Animals > Mammals > Rodents)
Projected from a reference pathway through KEGG orthologs, so not all of it need apply to this organism.

Interactions and regulation (reference wiring, genes placed by orthology)
- Ptprc activates Hck/Lyn by dephosphorylation.
- Hck/Lyn activates Fcgr2a, 110554430 [FCGR3] and Gab2 by phosphorylation.
- Gab2 binds Pik3cb group (Pik3cb, Pik3ca, Pik3cd, Pik3r2, Pik3r1, Pik3r3).
- Pik3cb group activates Plcg1/Plcg2 by binding.
- Pik3cb group indirectly activates the complex of Dnm2 + Amph/Bin1.
- Pik3cb group activates Phosphatidylinositol-3,4,5-trisphosphate.
- Phosphatidylinositol-3,4,5-trisphosphate binds Plcg1/Plcg2.
- Phosphatidylinositol-3,4,5-trisphosphate activates Pld1/Pld2 and Akt2/Akt1/Akt3.
- Phosphatidylinositol-3,4,5-trisphosphate indirectly activates Myo10.
- Akt2/Akt1/Akt3 activates Rps6kb1/Rps6kb2.
- Plcg1/Plcg2 activates D-myo-Inositol 1,4,5-trisphosphate and Diacylglycerol.
- Diacylglycerol activates Prkcd/Prkce.
- Prkcd/Prkce inhibits Marcks/Marcksl1 by phosphorylation.
- Prkcd/Prkce activates Raf1 and Pla2g6.
- Raf1 activates Map2k1 by phosphorylation.
- Map2k1 activates Mapk3/Mapk1 by phosphorylation.
- Mapk3/Mapk1 activates Pla2g4a group (Pla2g4a, Pla2g4b, Pla2g4e, Pla2g4d, Pla2g4f).
- Pla2g4a group activates Arachidonate.
- Pla2g6 activates Arachidonate.
- Pld1/Pld2 activates Sphk2/Sphk1.
- Pld1/Pld2 activates Phosphatidate.
- Phosphatidate activates Pip5k1c/Pip5k1a/Pip5k1b and Plpp2/Plpp3/Plpp1.
- Plpp2/Plpp3/Plpp1 activates Diacylglycerol.
- Pip5k1c/Pip5k1a/Pip5k1b activates 1-Phosphatidyl-D-myo-inositol 4,5-bisphosphate.
- 1-Phosphatidyl-D-myo-inositol 4,5-bisphosphate binds Gsn/Scin (indirect effect).
- 1-Phosphatidyl-D-myo-inositol 4,5-bisphosphate activates Was.
- Was activates Actr2 group (Actr2, Actr3, Actr3b, Arpc5, Arpc5l, Arpc4, Arpc3, Arpc1b, Arpc1a, Arpc2, 110543564 [ARPC5], 110544163 [ARPC5], 110543688 [ARPC1A_B]).
- Sphk2/Sphk1 activates Sphingosine 1-phosphate.
- 110554430 [FCGR3] binds Syk.
- 110554430 [FCGR3] binds Crk/Crkl (indirect effect).
- Syk activates Pik3cb group and Plcg1/Plcg2 by phosphorylation.
- Syk indirectly activates Pld1/Pld2, Arf6 and Vav1/Vav3/Vav2.
- Arf6 activates Pld1/Pld2 and Pip5k1c/Pip5k1a/Pip5k1b.
- Vav1/Vav3/Vav2 activates Rac1/Rac2.
- Vav1/Vav3/Vav2 indirectly activates Cdc42.
- Cdc42 activates the complex of Was + Vasp.
- Rac1/Rac2 activates Pip5k1c/Pip5k1a/Pip5k1b and Pak1.
- Rac1/Rac2 indirectly activates Wasf1/Wasf2 and Arf6.
- Wasf1/Wasf2 activates Actr2 group.
- Pak1 activates Limk1/Limk2 by phosphorylation.
- Limk1/Limk2 inhibits Cfl1/Cfl2 by phosphorylation.
- Crk/Crkl activates Dock1 by binding.
- Dock1 activates Rac1/Rac2.
- Fcgr2a binds Syk.
- Fcgr2a binds Crk/Crkl (indirect effect).
- Fcgr2b binds Inpp5d/Inppl1.
- Lat binds Pik3cb group.
- Calcium cation activates Prkca/Prkcb/Prkcg and Gsn/Scin.
- Prkca/Prkcb/Prkcg activates Pla2g6 and Ncf1.
- Asap3/Asap1/Asap2 activates Arf6.

Genes
- Pip5k1c (110548510): phosphatidylinositol 4-phosphate 5-kinase type-1 gamma isoform X1 [K00889; EC 2.7.1.68]
- Pip5k1a (110560780): phosphatidylinositol 4-phosphate 5-kinase type-1 alpha isoform X3 [K00889; EC 2.7.1.68]
- Pip5k1b (110561260): phosphatidylinositol 4-phosphate 5-kinase type-1 beta [K00889; EC 2.7.1.68]
- Pik3cb (110548394): phosphatidylinositol 4,5-bisphosphate 3-kinase catalytic subunit beta isoform isoform X1 [K00922; EC 2.7.1.153]
- Pik3ca (110556252): phosphatidylinositol 4,5-bisphosphate 3-kinase catalytic subunit alpha isoform [K00922; EC 2.7.1.153]
- Pik3cd (110565112): phosphatidylinositol 4,5-bisphosphate 3-kinase catalytic subunit delta isoform isoform X1 [K00922; EC 2.7.1.153]
- Plpp2 (110551382): phospholipid phosphatase 2 isoform X1 [K01080; EC 3.1.3.4, 3.1.3.113, 3.1.3.114, 3.1.3.115]
- Plpp3 (110556364): phospholipid phosphatase 3 isoform X1 [K01080; EC 3.1.3.4, 3.1.3.113, 3.1.3.114, 3.1.3.115]
- Plpp1 (110558764): phospholipid phosphatase 1 isoform X1 [K01080; EC 3.1.3.4, 3.1.3.113, 3.1.3.114, 3.1.3.115]
- Pld1 (110553679): phospholipase D1 isoform X1 [K01115; EC 3.1.4.4]
- Pld2 (110557322): phospholipase D2 [K01115; EC 3.1.4.4]
- Plcg1 (110552794): 1-phosphatidylinositol 4,5-bisphosphate phosphodiesterase gamma-1 isoform X1 [K01116; EC 3.1.4.11]
- Pik3r2 (110549145): phosphatidylinositol 3-kinase regulatory subunit beta [K02649]
- Pik3r1 (110553683): phosphatidylinositol 3-kinase regulatory subunit alpha isoform X1 [K02649]
- Pik3r3 (110563512): phosphatidylinositol 3-kinase regulatory subunit gamma isoform X1 [K02649]
- Prkca (110555335): protein kinase C alpha type [K02677; EC 2.7.11.13]
- Inpp5d (110552950): phosphatidylinositol 3,4,5-trisphosphate 5-phosphatase 1 isoform X1 [K03084; EC 3.1.3.86]
- Raf1 (110550814): RAF proto-oncogene serine/threonine-protein kinase isoform X2 [K04366; EC 2.7.11.1]
- Map2k1 (110559000): dual specificity mitogen-activated protein kinase kinase 1 [K04368; EC 2.7.12.2]
- Mapk3 (110547978): mitogen-activated protein kinase 3 [K04371; EC 2.7.11.24]
- Mapk1 (110553796): mitogen-activated protein kinase 1 isoform X2 [K04371; EC 2.7.11.24]
- Rac1 (110557417): ras-related C3 botulinum toxin substrate 1 isoform X1 [K04392]
- Cdc42 (110545010): cell division control protein 42 homolog isoform X2 [K04393]
- Pak1 (110547315): serine/threonine-protein kinase PAK 1 [K04409; EC 2.7.11.1]
- Crk (110547367): adapter molecule crk isoform X1 [K04438]
- Crkl (110559213): crk-like protein [K04438]
- Akt2 (110556719): RAC-beta serine/threonine-protein kinase isoform X1 [K04456; EC 2.7.11.1]
- Akt1 (110558966): RAC-alpha serine/threonine-protein kinase [K04456; EC 2.7.11.1]
- Akt3 (110564898): RAC-gamma serine/threonine-protein kinase isoform X1 [K04456; EC 2.7.11.1]
- Rps6kb1 (110553742): ribosomal protein S6 kinase beta-1 isoform X1 [K04688; EC 2.7.11.1]
- Rps6kb2 (110560360): ribosomal protein S6 kinase beta-2 isoform X1 [K04688; EC 2.7.11.1]
- Sphk2 (110550495): sphingosine kinase 2 isoform X1 [K04718; EC 2.7.1.91]
- Sphk1 (110564670): sphingosine kinase 1 isoform X5 [K04718; EC 2.7.1.91]
- Vav1 (110545611): proto-oncogene vav isoform X1 [K05730]
- Vav3 (110547752): guanine nucleotide exchange factor VAV3 isoform X1 [K05730]
- Vav2 (110557506): guanine nucleotide exchange factor VAV2 isoform X1 [K05730]
- Limk1 (110554207): LIM domain kinase 1 isoform X1 [K05743; EC 2.7.11.1]
- Limk2 (110557623): LIM domain kinase 2 isoform X1 [K05744; EC 2.7.11.1]
- Was (110541344): actin nucleation-promoting factor WAS [K05747]
- Wasf2 (110552520): actin-binding protein WASF2 [K05748]
- Wasf1 (110555444): LOW QUALITY PROTEIN: actin-binding protein WASF1 [K05753]
- 110543564: actin-related protein 2/3 complex subunit 5-like [K05754]
- 110544163: actin-related protein 2/3 complex subunit 5-like [K05754]
- Arpc5 (110546195): actin-related protein 2/3 complex subunit 5 [K05754]
- Arpc5l (110546507): actin-related protein 2/3 complex subunit 5-like protein isoform X1 [K05754]
- Arpc4 (110548950): actin-related protein 2/3 complex subunit 4 [K05755]
- Arpc3 (110545345): actin-related protein 2/3 complex subunit 3 [K05756]
- 110543688: actin-related protein 2/3 complex subunit 1A-like [K05757]
- Arpc1b (110563105): actin-related protein 2/3 complex subunit 1B [K05757]
- Arpc1a (110563106): actin-related protein 2/3 complex subunit 1A isoform X1 [K05757]
- Arpc2 (110566496): actin-related protein 2/3 complex subunit 2 [K05758]
- Cfl1 (110549326): cofilin-1 [K05765]
- Cfl2 (110559680): cofilin-2 isoform X2 [K05765]
- Gsn (110558638): gelsolin [K05768]
- Scin (110566975): gelsolin [K05768]
- Lyn (110541812): tyrosine-protein kinase Lyn isoform X1 [K05854; EC 2.7.10.2]
- Syk (110552352): tyrosine-protein kinase SYK isoform X1 [K05855; EC 2.7.10.2]
- Plcg2 (110550263): 1-phosphatidylinositol 4,5-bisphosphate phosphodiesterase gamma-2 [K05859; EC 3.1.4.11]
- Prkcd (110547587): protein kinase C delta type [K06068; EC 2.7.11.13]
- Vasp (110551519): vasodilator-stimulated phosphoprotein isoform X1 [K06274]
- 110554430: low affinity immunoglobulin gamma Fc region receptor III-A-like [K06463]
- Fcgr2a (110554429): low affinity immunoglobulin gamma Fc region receptor II-a [K06472]
- Ptprc (110560152): receptor-type tyrosine-protein phosphatase C isoform X3 [K06478; EC 3.1.3.48]
- Lat (110548013): linker for activation of T-cells family member 1 isoform X1 [K07362]
- Rac2 (110548466): ras-related C3 botulinum toxin substrate 2 [K07860]
- Arf6 (110556916): ADP-ribosylation factor 6 [K07941]
- Ncf1 (110554210): neutrophil cytosol factor 1 [K08011]
- Gab2 (110547318): GRB2-associated-binding protein 2 [K08091]
- Hck (110550096): tyrosine-protein kinase HCK [K08893; EC 2.7.10.2]
- Asap3 (110545404): arf-GAP with SH3 domain, ANK repeat and PH domain-containing protein 3 [K12488]
- Asap1 (110553466): arf-GAP with SH3 domain, ANK repeat and PH domain-containing protein 1 isoform X1 [K12488]
- Asap2 (110564125): arf-GAP with SH3 domain, ANK repeat and PH domain-containing protein 2 isoform X1 [K12488]
- Myo10 (110555466): myosin X [K12559]
- Fcgr2b (110554428): low affinity immunoglobulin gamma Fc region receptor II-b isoform X2 [K12560]
- Marcks (110549891): myristoylated alanine-rich C-kinase substrate [K12561]
- Amph (110562153): amphiphysin isoform X1 [K12562]
- Bin1 (110565139): myc box-dependent-interacting protein 1 isoform X1 [K12562]
- Marcksl1 (110548561): MARCKS-related protein [K13536]
- Dock1 (110552822): dedicator of cytokinesis protein 1 isoform X1 [K13708]
- Inppl1 (110550789): phosphatidylinositol 3,4,5-trisphosphate 5-phosphatase 2 [K15909; EC 3.1.3.86]
- Pla2g4a (110553491): cytosolic phospholipase A2 isoform X1 [K16342; EC 3.1.1.4]
- Pla2g4b (110554755): cytosolic phospholipase A2 beta isoform X2 [K16342; EC 3.1.1.4]
- Pla2g4e (110554759): cytosolic phospholipase A2 epsilon isoform X2 [K16342; EC 3.1.1.4]
- Pla2g4d (110554765): LOW QUALITY PROTEIN: cytosolic phospholipase A2 delta [K16342; EC 3.1.1.4]
- Pla2g4f (110554773): cytosolic phospholipase A2 zeta isoform X1 [K16342; EC 3.1.1.4]
- Pla2g6 (110566433): 85/88 kDa calcium-independent phospholipase A2 isoform X1 [K16343; EC 3.1.1.4]
- Actr2 (110540460): actin-related protein 2 isoform X1 [K17260]
- Prkce (110552342): protein kinase C epsilon type isoform X1 [K18050; EC 2.7.11.13]
- Actr3 (110540136): actin-related protein 3 [K18584]
- Actr3b (110548539): actin-related protein 3B isoform X1 [K18584]
- Prkcb (110559612): protein kinase C beta type isoform X1 [K19662; EC 2.7.11.13]
- Prkcg (110556016): protein kinase C gamma type [K19663; EC 2.7.11.13]
- Dnm2 (110552460): dynamin-2 isoform X5 [K23484; EC 3.6.5.5]

This pathway is Fc gamma R-mediated phagocytosis - Meriones unguiculatus (Mongolian gerbil).
KEGG pathway mun04666
Class: Organismal Systems > Immune system
